Organism: Rattus norvegicus (translated from human by orthology)
Evidence: text mining, prediction, high-throughput screens or automatic expansion of pathway diagrams; not curated as such by hand

Text-mined or predicted regulation:
Transcription factors without a cited paper, each regulates transcription of [this gene product]: A0A8I5ZMQ8, Egr1, Foxp1, Hnf4a [PAZAR, DoRothEA confidence D]; A6IYS9, A6KIC0, Arid2, Nrf1, Tgif2, Zhx2 [ReMap, DoRothEA confidence D]; Esrra, Zbtb7a [ENCODE-proximal]; Ets1 [ENCODE-proximal, PAZAR, DoRothEA confidence D]; Six5 [ENCODE-proximal, ReMap, DoRothEA confidence D]

Target: Atp5f1d
Identifier: G3V7Y3